A KEGG organism pathway
Organism: Geoalkalibacter subterraneus (Prokaryotes > Bacteria > Thermodesulfobacteriota > Geoalkalibacter)
The steps and any description are KEGG's general ones. This genome's genes are matched to them by orthology.

[Genes]
* GSUB_12685: DNA-directed RNA polymerase subunit beta [K03043; EC 2.7.7.6]
* GSUB_12680: DNA-directed RNA polymerase subunit beta' [K03046; EC 2.7.7.6]
* GSUB_12515: DNA-directed RNA polymerase subunit alpha [K03040; EC 2.7.7.6]
* GSUB_10310: DNA-directed RNA polymerase subunit omega [K03060; EC 2.7.7.6]

The pathway described above: RNA polymerase - Geoalkalibacter subterraneus
KEGG pathway gsb03020
Class: Genetic Information Processing > Transcription
